Riboflavin biosynthesis in Bondarzewia mesenterica

Class: Cofactor biosynthesis. Proteins placed by automatic annotation (unreviewed entries).

Sub-pathway: riboflavin from 2-hydroxy-3-oxobutyl phosphate and 5-amino-6-(D-ribitylamino)uracil
Step 1 of 2: 6,7-dimethyl-8-ribityllumazine synthase (EC 2.5.1.78). Genes: EW146_g3627 (A0A4S4M2V3)
  (2S)-2-hydroxy-3-oxobutyl phosphate + 5-amino-6-(D-ribitylamino)uracil = 6,7-dimethyl-8-(1-D-ribityl)lumazine + phosphate + 2 H2O + H(+) [RHEA:26152]

Not placed at a step:
Other members. Genes: EW146_g9938 (A0A4S4L1Y1)
